Alpha-ribazole biosynthesis in Muribaculum gordoncarteri

Class: Nucleoside biosynthesis. Proteins placed by automatic annotation (unreviewed entries).

Sub-pathway: alpha-ribazole from 5,6-dimethylbenzimidazole
Step 1 of 2: nicotinate-nucleotide--dimethylbenzimidazole phosphoribosyltransferase (EC 2.4.2.21). Genes: cobT (E7746_11695, A0A4P7VQE2)
  5,6-dimethylbenzimidazole + nicotinate beta-D-ribonucleotide = alpha-ribazole 5'-phosphate + nicotinate + H(+) [RHEA:11196]
